Pathway: Pinene, camphor and geraniol degradation - Dechloromonas sp. HYN0024
KEGG pathway dey00907
Organism: Dechloromonas sp. HYN0024 (Prokaryotes > Bacteria > Betaproteobacteria > Dechloromonas)
Projected from a reference pathway through KEGG orthologs, so not all of it need apply to this organism.
Class: Metabolism > Metabolism of terpenoids and polyketides

Reactions:
- 3-Hydroxy-3-(4-methylpent-3-en-1-yl)glutaryl-CoA => 7-Methyl-3-oxo-6-octenoyl-CoA. 3-Hydroxy-3-(4-methylpent-3-en-1-yl)glutaryl-CoA <=> 7-Methyl-3-oxo-6-octenoyl-CoA + Acetate (R08090, EC 4.1.3.4). Catalysed by hydroxymethylglutaryl-CoA lyase: HYN24_00460.
- 7-Methyl-3-oxo-6-octenoyl-CoA => 5-Methylhex-4-enoyl-CoA. 7-Methyl-3-oxo-6-octenoyl-CoA + CoA <=> 5-Methylhex-4-enoyl-CoA + Acetyl-CoA (R08091, EC 2.3.1.16). Catalysed by acetyl-CoA acyltransferase: HYN24_05805.
- (2E)-5-Methylhexa-2,4-dienoyl-CoA => 3-Hydroxy-5-methylhex-4-enoyl-CoA. (2E)-5-Methylhexa-2,4-dienoyl-CoA + H2O <=> 3-Hydroxy-5-methylhex-4-enoyl-CoA (R08093, EC 4.2.1.17). Catalysed by enoyl-CoA hydratase: HYN24_00885; 3-hydroxyacyl-CoA dehydrogenase / enoyl-CoA hydratase / 3-hydroxybutyryl-CoA epimerase: HYN24_05790.
- 3-Hydroxy-5-methylhex-4-enoyl-CoA => 5-Methyl-3-oxo-4-hexenoyl-CoA. 3-Hydroxy-5-methylhex-4-enoyl-CoA + NAD+ <=> 5-Methyl-3-oxo-4-hexenoyl-CoA + NADH + H+ (R08094, EC 1.1.1.35). Catalysed by 3-hydroxyacyl-CoA dehydrogenase / enoyl-CoA hydratase / 3-hydroxybutyryl-CoA epimerase: HYN24_05790.
- 5-Methyl-3-oxo-4-hexenoyl-CoA => 3-Methylcrotonyl-CoA. 5-Methyl-3-oxo-4-hexenoyl-CoA + CoA <=> 3-Methylcrotonyl-CoA + Acetyl-CoA (R08095, EC 2.3.1.16). Catalysed by acetyl-CoA acyltransferase: HYN24_05805.
- cis-2-Methyl-5-isopropylhexa-2,5-dienoyl-CoA => 3-Hydroxy-2,6-dimethyl-5-methylene-heptanoyl-CoA. cis-2-Methyl-5-isopropylhexa-2,5-dienoyl-CoA + H2O <=> 3-Hydroxy-2,6-dimethyl-5-methylene-heptanoyl-CoA (R06411, EC 4.2.1.17). Catalysed by enoyl-CoA hydratase: HYN24_00885; 3-hydroxyacyl-CoA dehydrogenase / enoyl-CoA hydratase / 3-hydroxybutyryl-CoA epimerase: HYN24_05790.
- trans-2-Methyl-5-isopropylhexa-2,5-dienoyl-CoA => 3-Hydroxy-2,6-dimethyl-5-methylene-heptanoyl-CoA. trans-2-Methyl-5-isopropylhexa-2,5-dienoyl-CoA + H2O <=> 3-Hydroxy-2,6-dimethyl-5-methylene-heptanoyl-CoA (R06412, EC 4.2.1.17). Catalysed by enoyl-CoA hydratase: HYN24_00885; 3-hydroxyacyl-CoA dehydrogenase / enoyl-CoA hydratase / 3-hydroxybutyryl-CoA epimerase: HYN24_05790.
